L-kynurenine degradation in Skermanella aerolata

Class: Amino-acid degradation. Proteins placed by automatic annotation (unreviewed entries).

Sub-pathway: L-alanine and anthranilate from L-kynurenine
Step 1 of 1: kynureninase (EC 3.7.1.3). Genes: kynU (SAE02_12790, A0A512DKY1)
  3-hydroxy-L-kynurenine + H2O = 3-hydroxyanthranilate + L-alanine + H(+) [RHEA:25143]
  L-kynurenine + H2O = anthranilate + L-alanine + H(+) [RHEA:16813]
